Phytohormone action > brassinosteroid > biosynthesis > steroid 3-dehydrogenase (CPD)
Lupinus albus, MapMan bin assignment (PLAZA 5.0)

Identifier: 11.3.1.2
Parent bin: Phytohormone action > brassinosteroid > biosynthesis

Genes assigned to this bin (2):
- Lalb_Chr18g0052591
- Lalb_Chr15g0084161
